One subsystem of Gut microbiome atlas model msp_0141, a genome-scale metabolic model of Blautia massiliensis (metagenomic species pangenome msp_0141): 5 reactions.
The model file names no subsystems; reactions are grouped by the subsystem or pathway that their identifiers have in BiGG, VMH, KEGG or MetaCyc, so a group may be only a fragment of its pathway.

1. Carbonic acid hydro-lyase, EC 4.2.1.1
   H+ + H2CO3 ⇌ H2O + CO2  (cytosol)

2. Ammonia:(acceptor) oxidoreductase, EC 1.7.1.10, 1.7.99.1
   NADH + 2 H+ + Hydroxylamine → H2O + NAD + NH3  (cytosol)

3. ATP:carbamate phosphotransferase, EC 2.7.2.2
   ADP + Carbamoylphosphate → ATP + H+ + Carbamate  (cytosol)

4. reduced ferredoxin:dinitrogen oxidoreductase (ATP-hydrolysing), EC 1.18.6.1
   16 H2O + 16 ATP + N2 + 8 Reducedferredoxin ⇌ 16 ADP + 16 Phosphate + 2 NH3 + 6 H+ + 8 Oxidizedferredoxin + H2  (cytosol)

5. ethylnitronate:oxygen 2-oxidoreductase (nitrite-forming), EC 1.13.12.16
   O2 + FMNH2 + Ethylnitronate → H2O + FMN + Acetaldehyde + Nitrite  (cytosol)

Subsystem: Nitrogen metabolism